A KEGG organism pathway
Organism: Pendulispora albinea (Prokaryotes > Bacteria > Myxococcota > Pendulispora)
Genes are placed on KEGG's reference pathway by orthology. The organism may not use every step.
Only part of this genome's gene assignments is listed here.

Reactions
alpha-Aminopropiononitrile => Alanine. alpha-Aminopropiononitrile + 2 H2O <=> Alanine + Ammonia (R03542, EC 3.5.5.1). Catalysed by nitrilase: LZC94_30165.
gamma-Amino-gamma-cyanobutanoate => Glutamate. gamma-Amino-gamma-cyanobutanoate + 2 H2O <=> Glutamate + Ammonia (R01887, EC 3.5.5.1). Catalysed by nitrilase: LZC94_30165.

The pathway described above: Cyanoamino acid metabolism - Pendulispora albinea
KEGG pathway palj00460
Class: Metabolism > Metabolism of other amino acids
